Inorganic anion exchange by SLC26 transporters

Organism: Danio rerio
Source: Reactome R-DRE-427601

Inferred computationally, by protein orthology, from the curated human pathway; names of forms and residue numbers follow that pathway's proteins.

References, PMID: 12759755, 18400693

Parent pathway: SLC-mediated transport of inorganic anions

Steps (the source gives no order):

Step 1: SLC26A1,2 cotransport SO4(2-), anion from extracellular region to cytosol
Inputs: SO4(2-) [extracellular region] + SLC26A1,2 cargo [cytosol]
Outputs: SLC26A1,2 cargo [extracellular region] + SO4(2-) [cytosol]
Enzyme or catalyst: SLC26A1,2 [plasma membrane], sulfate transmembrane transporter activity
Where:
  SO4(2-) = sulfate
  SLC26A1,2 cargo = any of Cl-, HCO3-, oxalate, thiosulfate
  HCO3- = hydrogencarbonate
  SLC26A1,2 = any of SLC26A1, slc26a2
References, PMID: 8300633, 23506885, 12759755, 7923357, 12713736, 11241838
Follows, from another pathway: Na+-driven Cl-/HCO3- exchanger transport (in Bicarbonate transporters)
Leads on, in another pathway, to: Activation of inorganic sulfate forms APS (in Transport and metabolism of PAPS); Na+-driven Cl-/HCO3- exchanger transport (in Bicarbonate transporters)

Step 2: Group 3 - Selective Cl- transport
Inputs: Cl- [extracellular region]
Outputs: Cl- [cytosol]
Enzyme or catalyst: SLC26A7 (slc26a5) [plasma membrane], chloride channel activity
References, PMID: 15591059, 17673510, 11834742, 11829495

Step 3: SLC26A11 transports SO4(2-) from extracellular region to cytosol
Inputs: SO4(2-) [extracellular region]
Outputs: SO4(2-) [cytosol]
Enzyme or catalyst: slc26a11 [plasma membrane], sulfate transmembrane transporter activity
References, PMID: 12626430

Step 4: SLC26A3,6 exchange Cl- for HCO3-
Inputs: HCO3- [cytosol] + Cl- [extracellular region]
Outputs: HCO3- [extracellular region] + Cl- [cytosol]
Enzyme or catalyst: SLC26A3,6 [plasma membrane], solute:inorganic anion antiporter activity
Where:
  SLC26A3,6 = any of slc26a3.2, slc26a6l1
References, PMID: 11247665, 11834742, 8896562, 7683425
Follows, from another pathway: Na+-driven Cl-/HCO3- exchanger transport (in Bicarbonate transporters)
Leads on, in another pathway, to: Na+-driven Cl-/HCO3- exchanger transport (in Bicarbonate transporters)

Members (6): slc26a1, slc26a11, slc26a2, slc26a3.2, slc26a5, slc26a6l1